# Solute transport > carrier-mediated transport > APC superfamily > NCS-1 family > nucleobase cation transporter (PLUTO)

Organism: Aegilops tauschii
Source: MapMan bin assignment (PLAZA 5.0)

Genes assigned to this bin (2):
- AET6Gv20637000
- AET7Gv20771100

Identifier: 24.2.3.2.1
Parent bin: Solute transport > carrier-mediated transport > APC superfamily > NCS-1 family
